Glycine and Serine Metabolism in Brevundimonas abyssalis TAR 001
Subsystem of EMBL GEMs Brevundimonas abyssalis TAR 001, a genome-scale metabolic model of Brevundimonas abyssalis TAR 001. It holds 7 reactions and 7 genes.
The model file names no subsystems; reactions are grouped by the subsystem or pathway that their identifiers have in BiGG, VMH, KEGG or MetaCyc, so a group may be only a fragment of its pathway.

- 3-Phospho-D-glycerate + Nicotinamide adenine dinucleotide -> 3-Phosphohydroxypyruvate + H+ + Nicotinamide adenine dinucleotide - reduced in the cytosol. Phosphoglycerate dehydrogenase (EC 1.1.1.95), encoded by WP_021697550.1 or WP_021698070.1.
- 3-Phosphohydroxypyruvate + L-Glutamate -> 2-Oxoglutarate + O-Phospho-L-serine in the cytosol. Phosphoserine transaminase (EC 2.6.1.52), encoded by WP_045318985.1.
- H2O + O-Phospho-L-serine -> Phosphate + L-Serine in the cytosol. Phosphoserine phosphatase (L-serine) (EC 3.1.3.3), encoded by WP_045319229.1.
- L-Serine + 5,6,7,8-Tetrahydrofolate <-> Glycine + H2O + 5,10-Methylenetetrahydrofolate in the cytosol. Glycine hydroxymethyltransferase, reversible (EC 2.1.2.1), no gene assigned.
- Acetyl-CoA + Glycine <-> L-2-Amino-3-oxobutanoate + Coenzyme A in the cytosol. Glycine C-acetyltransferase (EC 2.3.1.37), encoded by WP_021697269.1.
- L-Serine -> Ammonium + Pyruvate in the cytosol. L-serine deaminase (EC 4.3.1.19), encoded by WP_045319044.1.
- Nicotinamide adenine dinucleotide + L-Threonine -> L-2-Amino-3-oxobutanoate + H+ + Nicotinamide adenine dinucleotide - reduced in the cytosol. L-threonine dehydrogenase (EC 1.1.1.103), encoded by WP_021697268.1.